A KEGG organism pathway
Organism: Arachnia rubra (Prokaryotes > Bacteria > Actinomycetota > Arachnia)
Derived from the reference map by orthology, which does not show that the pathway is active here.

[Reactions]
* Dolichyl phosphate D-mannose + [Protein]-L-serine <=> Dolichyl phosphate + G13027 (R07620, EC 2.4.1.109). Catalysed by dolichyl-phosphate-mannose-protein mannosyltransferase: J5A65_12100.

Name of this pathway: Other types of O-glycan biosynthesis - Arachnia rubra
KEGG pathway arub00514
Class: Metabolism > Glycan biosynthesis and metabolism
